DTDP-L-rhamnose biosynthesis in Aquimarina brevivitae

Class: Carbohydrate biosynthesis. Proteins placed by automatic annotation (unreviewed entries).

Member: dTDP-4-dehydrorhamnose 3,5-epimerase (EC 5.1.3.13). Genes: EV197_0516 (A0A4Q7PGQ2)
  dTDP-4-dehydro-6-deoxy-alpha-D-glucose = dTDP-4-dehydro-beta-L-rhamnose [RHEA:16969]
Member: dTDP-4-dehydrorhamnose reductase (EC 1.1.1.133). Genes: EV197_2339 (A0A4Q7P318), EV197_0514 (A0A4Q7PG21)
  dTDP-beta-L-rhamnose + NADP(+) = dTDP-4-dehydro-beta-L-rhamnose + NADPH + H(+) [RHEA:21796]
